A KEGG organism pathway
Organism: Pistacia vera (pistachio) (Eukaryotes > Plants > Eudicots > Sumac family)
Projected from a reference pathway through KEGG orthologs, so not all of it need apply to this organism.

## Genes
116111456: ABC transporter [K05643]
116138969: ABC transporter [K05657]
116105382: ABC transporter
116107092: putative ABC transporter
116107971: putative multidrug resistance protein [K05658; EC 7.6.2.2]
116108604: putative ABC transporter
116112786: ABC transporter
116112787: ABC transporter
116114408: ABC transporter
116114562: ABC transporter
116115577: ABC transporter
116122092: uncharacterized protein LOC116122092 [K05658; EC 7.6.2.2]
116129394: putative multidrug resistance protein [K05658; EC 7.6.2.2]
116129813: ABC transporter
116129877: ABC transporter
116130986: ABC transporter
116133025: ABC transporter
116133026: ABC transporter
116133027: LOW QUALITY PROTEIN: ABC transporter
116133035: LOW QUALITY PROTEIN: ABC transporter
116133064: LOW QUALITY PROTEIN: ABC transporter
116133065: LOW QUALITY PROTEIN: ABC transporter
116133109: LOW QUALITY PROTEIN: ABC transporter
116141868: ABC transporter
116143077: ABC transporter
116143175: ABC transporter
116144375: putative multidrug resistance protein [K05658; EC 7.6.2.2]
116144475: ABC transporter
116144476: ABC transporter
116144477: LOW QUALITY PROTEIN: ABC transporter
116144767: LOW QUALITY PROTEIN: ABC transporter
116144771: ABC transporter
116146041: ABC transporter
116113452: ABC transporter
116146417: LOW QUALITY PROTEIN: ABC transporter
116128345: ABC transporter [K05674]

The pathway described above: ABC transporters - Pistacia vera (pistachio)
KEGG pathway pvy02010
Class: Environmental Information Processing > Membrane transport
